L-arabinose degradation via L-arabinitol in Penicillium polonicum

Class: Carbohydrate degradation. Proteins placed by automatic annotation (unreviewed entries).

Sub-pathway: D-xylulose 5-phosphate from L-arabinose (fungal route)
Step 4 of 5: D-xylulose reductase (EC 1.1.1.9). Genes: PENPOL_c013G04756 (A0A1V6NC31), PENPOL_c012G08924 (A0A1V6ND57)
  xylitol + NAD(+) = D-xylulose + NADH + H(+) [RHEA:20433]
